Pathway: Valine, leucine and isoleucine degradation - Allorhizobium ampelinum
KEGG pathway avi00280
Organism: Allorhizobium ampelinum (Prokaryotes > Bacteria > Alphaproteobacteria > Allorhizobium)
Derived from the reference map by orthology, which does not show that the pathway is active here.
Class: Metabolism > Amino acid metabolism

## Propanoyl-CoA metabolism, propanoyl-CoA => succinyl-CoA (module M00741, complete in this genome)
1) Propanoyl-CoA => (S)-Methylmalonyl-CoA. ATP + Propanoyl-CoA + HCO3- <=> ADP + Orthophosphate + (S)-Methylmalonyl-CoA (R01859, EC 6.4.1.3). Catalysed by propionyl-CoA carboxylase alpha subunit: accC (Avi_5683); propionyl-CoA carboxylase beta subunit: Avi_5680; acetyl-CoA/propionyl-CoA/long-chain acyl-CoA carboxylase, biotin carboxylase, biotin carboxyl carrier protein: Avi_5845.
2) (S)-Methylmalonyl-CoA <=> (R)-Methylmalonyl-CoA. (R)-Methylmalonyl-CoA <=> (S)-Methylmalonyl-CoA (R02765, EC 5.1.99.1). Catalysed by methylmalonyl-CoA/ethylmalonyl-CoA epimerase: gloA (Avi_1733).
3) (R)-Methylmalonyl-CoA <=> Succinyl-CoA (R00833, EC 5.4.99.2). Catalysed by methylmalonyl-CoA mutase: mutA (Avi_5687).

## Leucine degradation, leucine => acetoacetate + acetyl-CoA (module M00036, partly present)
1) L-Leucine <=> 4-Methyl-2-oxopentanoate. L-Leucine + 2-Oxoglutarate <=> 4-Methyl-2-oxopentanoate + L-Glutamate (R01090, EC 2.6.1.42). Catalysed by branched-chain amino acid aminotransferase: ilvE (Avi_1251), Avi_1393.
2) 4-Methyl-2-oxopentanoate + Enzyme N6-(lipoyl)lysine => [Dihydrolipoyllysine-residue (2-methylpropanoyl)transferase] S-(3-methylbutanoyl)dihydrolipoyllysine. Reaction R07601 then R07602. No gene is listed for this step.
3) [Dihydrolipoyllysine-residue (2-methylpropanoyl)transferase] S-(3-methylbutanoyl)dihydrolipoyllysine => 3-Methylbutanoyl-CoA + Enzyme N6-(dihydrolipoyl)lysine. Reaction R04097. No gene is listed for this step.
4) Enzyme N6-(dihydrolipoyl)lysine => Enzyme N6-(lipoyl)lysine. Enzyme N6-(dihydrolipoyl)lysine + NAD+ <=> Enzyme N6-(lipoyl)lysine + NADH + H+ (R07618, EC 1.8.1.4). Catalysed by dihydrolipoyl dehydrogenase: lpdA (Avi_2120), lpdA (Avi_4116).
5) From the product of step 3: 3-Methylbutanoyl-CoA => 3-Methylcrotonyl-CoA. 3-Methylbutanoyl-CoA + FAD <=> 3-Methylcrotonyl-CoA + FADH2 (R04095, EC 1.3.8.7). Catalysed by acyl-CoA dehydrogenase: acd (Avi_6022).
6) 3-Methylcrotonyl-CoA => 3-Methylglutaconyl-CoA. ATP + 3-Methylcrotonyl-CoA + HCO3- <=> ADP + Orthophosphate + 3-Methylglutaconyl-CoA (R04138, EC 6.4.1.4). Catalysed by 3-methylcrotonyl-CoA carboxylase alpha subunit: accC (Avi_7691); 3-methylcrotonyl-CoA carboxylase beta subunit: mccB (Avi_7689).
7) 3-Methylglutaconyl-CoA <=> (S)-3-Hydroxy-3-methylglutaryl-CoA. (S)-3-Hydroxy-3-methylglutaryl-CoA <=> 3-Methylglutaconyl-CoA + H2O (R02085, EC 4.2.1.18). Catalysed by methylglutaconyl-CoA hydratase: Avi_7690.
8) (S)-3-Hydroxy-3-methylglutaryl-CoA => Acetoacetate. (S)-3-Hydroxy-3-methylglutaryl-CoA <=> Acetyl-CoA + Acetoacetate (R01360, EC 4.1.3.4). Catalysed by hydroxymethylglutaryl-CoA lyase: hmgL (Avi_7692).

## Further reactions
* (S)-2-Methylbutanoyl-CoA => 2-Methylbut-2-enoyl-CoA. (S)-2-Methylbutanoyl-CoA + Acceptor <=> 2-Methylbut-2-enoyl-CoA + Reduced acceptor (R03172, EC 1.3.8.7). Catalysed by acyl-CoA dehydrogenase: acd.
* 2-Methylbut-2-enoyl-CoA => (2S,3S)-3-Hydroxy-2-methylbutanoyl-CoA. (2S,3S)-3-Hydroxy-2-methylbutanoyl-CoA <=> 2-Methylbut-2-enoyl-CoA + H2O (R04204, EC 4.2.1.17). Catalysed by 3-hydroxyacyl-CoA dehydrogenase / enoyl-CoA hydratase / 3-hydroxybutyryl-CoA epimerase: fadB (Avi_0597).
* (2S,3S)-3-Hydroxy-2-methylbutanoyl-CoA <=> 2-Methylacetoacetyl-CoA. (2S,3S)-3-Hydroxy-2-methylbutanoyl-CoA + NAD+ <=> 2-Methylacetoacetyl-CoA + NADH + H+ (R04203, EC 1.1.1.35). Catalysed by 3-hydroxyacyl-CoA dehydrogenase / enoyl-CoA hydratase / 3-hydroxybutyryl-CoA epimerase: fadB.
* Acetyl-CoA <=> Acetoacetyl-CoA. 2 Acetyl-CoA <=> CoA + Acetoacetyl-CoA (R00238, EC 2.3.1.9). Catalysed by acetyl-CoA C-acetyltransferase: Avi_0598, phbA (Avi_4344), Avi_7411.
* 2-Methylpropanoyl-CoA => 2-Methylprop-2-enoyl-CoA. 2-Methylpropanoyl-CoA + Acceptor <=> 2-Methylprop-2-enoyl-CoA + Reduced acceptor (R02661, EC 1.3.8.7). Catalysed by acyl-CoA dehydrogenase: acd.
* 2-Methylprop-2-enoyl-CoA => (S)-3-Hydroxyisobutyryl-CoA. 2-Methylprop-2-enoyl-CoA + H2O <=> (S)-3-Hydroxyisobutyryl-CoA (R04224, EC 4.2.1.17). Catalysed by 3-hydroxyacyl-CoA dehydrogenase / enoyl-CoA hydratase / 3-hydroxybutyryl-CoA epimerase: fadB.
* (S)-3-Hydroxyisobutyrate <=> (S)-Methylmalonate semialdehyde. (S)-3-Hydroxyisobutyrate + NAD+ <=> (S)-Methylmalonate semialdehyde + NADH + H+ (R05066, EC 1.1.1.31). Catalysed by 3-hydroxyisobutyrate dehydrogenase: mmsB (Avi_2057).
* (S)-Methylmalonate semialdehyde => Methylmalonate. (S)-Methylmalonate semialdehyde + NAD+ + H2O <=> Methylmalonate + NADH + H+ (R03869, EC 1.2.1.3). Catalysed by aldehyde dehydrogenase (NAD+): Avi_8188, Avi_3559, vdh (Avi_5334), Avi_5673, vdh (Avi_5953).
* Methylmalonate => (R)-Methylmalonyl-CoA. Methylmalonate + CoA + ATP <=> (R)-Methylmalonyl-CoA + AMP + Diphosphate (R03383, EC 6.2.1.-). Catalysed by malonyl-CoA/methylmalonyl-CoA synthetase: fadD (Avi_5371).
* 3-Methylcrotonyl-CoA <=> 3-Hydroxyisovaleryl-CoA. 3-Hydroxyisovaleryl-CoA <=> 3-Methylcrotonyl-CoA + H2O (R04137, EC 4.2.1.17). Catalysed by 3-hydroxyacyl-CoA dehydrogenase / enoyl-CoA hydratase / 3-hydroxybutyryl-CoA epimerase: fadB.
* Acetoacetate <=> Acetoacetyl-CoA. Succinyl-CoA + Acetoacetate <=> Succinate + Acetoacetyl-CoA (R00410, EC 2.8.3.5). Catalysed by 3-oxoacid CoA-transferase: Avi_7413; 3-oxoacid CoA-transferase subunit A: pcaI (Avi_5436); 3-oxoacid CoA-transferase subunit B: pcaJ (Avi_5437).
* L-Valine <=> 3-Methyl-2-oxobutanoic acid. L-Valine + 2-Oxoglutarate <=> 3-Methyl-2-oxobutanoic acid + L-Glutamate (R01214, EC 2.6.1.42). Catalysed by branched-chain amino acid aminotransferase: ilvE, Avi_1393.
* 2-Methyl-3-oxopropanoate => Propanoyl-CoA. 2-Methyl-3-oxopropanoate + CoA + NAD+ <=> Propanoyl-CoA + CO2 + NADH + H+ (R00922, EC 1.2.1.27). Catalysed by malonate-semialdehyde dehydrogenase (acetylating) / methylmalonate-semialdehyde dehydrogenase: mmsA (Avi_0836).
* L-Isoleucine <=> (S)-3-Methyl-2-oxopentanoic acid. L-Isoleucine + 2-Oxoglutarate <=> (S)-3-Methyl-2-oxopentanoic acid + L-Glutamate (R02199, EC 2.6.1.42). Catalysed by branched-chain amino acid aminotransferase: ilvE, Avi_1393.
* L-3-Aminoisobutanoate <=> (S)-Methylmalonate semialdehyde. L-Alanine + (S)-Methylmalonate semialdehyde <=> Pyruvate + L-3-Aminoisobutanoate (R04187, EC 2.6.1.18). Catalysed by beta-alanine--pyruvate transaminase: bioA (Avi_3287).
* L-3-Aminoisobutanoate <=> (S)-Methylmalonate semialdehyde. L-3-Aminoisobutanoate + 2-Oxoglutarate <=> (S)-Methylmalonate semialdehyde + L-Glutamate (R04188, EC 2.6.1.22). Catalysed by 4-aminobutyrate aminotransferase / (S)-3-amino-2-methylpropionate transaminase / 5-aminovalerate transaminase: Avi_5524.

## Modules complete in this genome
* Propanoyl-CoA metabolism, propanoyl-CoA => succinyl-CoA (M00741)
